Organism: Homo sapiens
Evidence: text mining, prediction, high-throughput screens or automatic expansion of pathway diagrams; not curated as such by hand

Text-mined or predicted regulation:
Transcription factors without a cited paper, each regulates transcription of [this gene product]: CTCF, EGR1, ETS1, FOS, GATA2, TFAP2C [PAZAR, DoRothEA confidence D]; JUN, STAT3, TAL1 [ENCODE-proximal]

Target: LEPROT
Identifier: O15243
Protein name: Leptin receptor gene-related protein